Tricarboxylic acid cycle in Sphaeroforma arctica JP610

Class: Carbohydrate metabolism. Proteins placed by automatic annotation (unreviewed entries).

Sub-pathway: succinate from succinyl-CoA (ligase route)
Step 1 of 1: succinate--CoA ligase (ADP-forming) (EC 6.2.1.5). Genes: SARC_05223 (A0A0L0G053), SARC_04143 (A0A0L0G5W8)
  succinate + ATP + CoA = succinyl-CoA + ADP + phosphate [RHEA:17661]

Sub-pathway: fumarate from succinate (eukaryal route)
Step 1 of 1: succinate dehydrogenase (EC 1.3.5.1). Genes: SARC_07055 (A0A0L0FVE1), SARC_03847 (A0A0L0G480)
  a quinone + succinate = fumarate + a quinol [RHEA:40523]
